# RNA biosynthesis > transcriptional regulation > transcription factor (TUB)

Organism: Oryza sativa Japonica Group
Source: MapMan bin assignment (MapMan store resource 541)

Genes assigned to this bin (15):
LOC107276884, LOC4325075, LOC4325610, LOC4325911, LOC4330460, LOC4332845, LOC4337480, LOC4338909, LOC4339307, LOC4339597, LOC4344218, LOC4344429, LOC4349867, LOC4351582, LOC_Os03g22655

Identifier: 15.5.21
Parent bin: RNA biosynthesis > transcriptional regulation
